Organism: Micromonas commoda
Source: MapMan bin assignment (PLAZA 5.0)

Bifunctional dehydrogenase and glyoxylate reductase (2):
MCO11G795, MCO12G339

MapMan bin: Amino acid metabolism > degradation > gamma-aminobutyrate (GABA) > gamma-hydroxybutyrate formation
Identifier: 4.2.2.3
Parent bin: Amino acid metabolism > degradation > gamma-aminobutyrate (GABA)
Child terms with annotated genes: Amino acid metabolism > degradation > gamma-aminobutyrate (GABA) > gamma-hydroxybutyrate formation > bifunctional gamma-hydroxybutyrate dehydrogenase and glyoxylate reductase (2)
